Organism: Bythopirellula goksoeyrii. Proteins placed by automatic annotation (unreviewed entries).

Member: tRNA (guanine(46)-N(7))-methyltransferase (EC 2.1.1.33). Genes: trmB (Pr1d_02380, A0A5B9Q1Q7)
  guanosine(46) in tRNA + S-adenosyl-L-methionine = N(7)-methylguanosine(46) in tRNA + S-adenosyl-L-homocysteine [RHEA:42708]

Pathway: N(7)-methylguanine-tRNA biosynthesis (trna modification) in Bythopirellula goksoeyrii.
